# Vancomycin resistance - Burkholderia aenigmatica
KEGG pathway baen01502
Organism: Burkholderia aenigmatica (Prokaryotes > Bacteria > Betaproteobacteria > Burkholderia)
The steps and any description are KEGG's general ones. This genome's genes are matched to them by orthology.
Class: Human Diseases > Drug resistance: antimicrobial

Vancomycin (VCM) is a glycopeptide antibiotic agent that inhibits the synthesis of peptidolgycan in the production of bacterial cell walls. It is active in most Gram-positive bacteria and acts by binding to the D-Ala-D-Ala C-terminus of pentapeptide, thus blocking the addition of subunits to the peptidoglycan backbone. The resistance to VCM was first described among enterococci in the late 1980s in Europe. Subsequently, vancomycin-resistant enteococci (VRE) have been observed in many countries. The genes encoding resistance are carried on plasmids that can tranfer themselves from cell to cell and on tranponsons that can jump from plamids to the chromosome. Up to now, at least six resistance operon types are characterized, namely VanA, VanB, VanC, VanD, VanE and VanG. The VanA and VanB operons are detected on plasmids or in the chromosome, whereas the rest are found in the chromosome. In addition, Streptomyces, which is non-pathogenic, non-glycopeptide-producing actinomycete, also shows high-level resistance to VCM. In Streptomyces, novel genes (vanK and vanJ) are characterized with no counterparts found in the resistance clusters of pathogenic bacteria. The expression of vancomycin resistance pathway is induced by the VanS-VanR two component system, and D-Ala-D-Lac or D-Ala-D-Ser dipsipeptides are formed in place of D-Ala-D-Ala dipeptide. Thus, VCM cannot bind to pentadepsipeptide[D-Lac] or pentadepsipeptide[D-Ser]. The D-Ala-D-Lac variation shows high levels of resistance to VCM, especially in VanA type, wheras the D-Ala-D-Ser variation shows low levels of resistance. The modified pepidoglycan can interact with cross-linking enzymes (PBPs), thus cell wall is successfully formed.

## Genes
- ddpX (L3V59_22795): D-alanyl-D-alanine dipeptidase [K08641; EC 3.4.13.22]
- L3V59_24475: M15 family metallopeptidase [K08641; EC 3.4.13.22]
- L3V59_36430: D-alanine--D-alanine ligase [K01921; EC 6.3.2.4]
- L3V59_02615: D-alanine--D-alanine ligase [K01921; EC 6.3.2.4]
- alr (L3V59_11630): alanine racemase [K01775; EC 5.1.1.1]
- alr (L3V59_19005): alanine racemase [K01775; EC 5.1.1.1]
- murF (L3V59_02585): UDP-N-acetylmuramoyl-tripeptide--D-alanyl-D-alanine ligase [K01929; EC 6.3.2.10]
- mraY (L3V59_02590): phospho-N-acetylmuramoyl-pentapeptide-transferase [K01000; EC 2.7.8.13]
- murG (L3V59_02605): undecaprenyldiphospho-muramoylpentapeptide beta-N-acetylglucosaminyltransferase [K02563; EC 2.4.1.227]
